Regulon: Medtr6g466000 targets
Species: Medicago truncatula
Database: PlantRegMap
Method: promoter scan with the factor's binding motif, no further support

Genes with the motif in their promoter (822):
Medtr7g083590 Medtr4g040010 Medtr6g022700 Medtr7g060080 Medtr1g032300 Medtr7g065210 Medtr6g014350 Medtr6g042230 Medtr7g083750 Medtr1101s0010 Medtr1811s0010 Medtr2g066325 Medtr8g023090 Medtr7g033500 Medtr4g110140 Medtr3g103090 Medtr2g037800 Medtr3g103230 Medtr3g009360 Medtr2g038320 Medtr3g448430 Medtr2g081160 Medtr8g079710 Medtr0629s0020 Medtr1g115555
Medtr8g099690 Medtr0960s0010 Medtr0843s0010 Medtr6g081000 Medtr6g004210 Medtr5g034080 Medtr7g099810 Medtr7g069420 Medtr7g104905 Medtr0052s0160 Medtr1g041020 Medtr7g012800 Medtr5g041305 Medtr3g117530 Medtr4g009290 Medtr3g467470 Medtr3g065010 Medtr7g077590 Medtr3g030440 Medtr1g042350 Medtr2152s0010 Medtr8g021340 Medtr3g434780 Medtr4g131660 Medtr2g027910
Medtr1006s0020 Medtr7g107400 Medtr7g005530 Medtr7g032940 Medtr6g078470 Medtr0968s0030 Medtr2g020335 Medtr4g084520 Medtr8g073875 Medtr8g011110 Medtr3g087960 Medtr5g032880 Medtr2g010490 Medtr2g016660 Medtr8g030980 Medtr3g007260 Medtr4g049540 Medtr1g085350 Medtr2g084010 Medtr2g084985 Medtr1g054605 Medtr3g011100 Medtr3g465580 Medtr3g111500 Medtr2g038800
Medtr4g115730 Medtr0616s0020 Medtr5g059850 Medtr1g081900 Medtr7g070150 Medtr6g052215 Medtr7g109950 Medtr4g134730 Medtr3g041640 Medtr6g084200 Medtr1g108920 Medtr6g091780 Medtr5g069820 Medtr1g035030 Medtr2g102470 Medtr4g132730 Medtr0356s0050 Medtr1592s0010 Medtr5g083720 Medtr1g028170 Medtr3g096650 Medtr6g061795 Medtr5g018290 Medtr7g076310 Medtr2g049380
Medtr4g083390 Medtr0223s0010 Medtr5g017130 Medtr3g037750 Medtr7g028815 Medtr3g035970 Medtr2g095960 Medtr8g073880 Medtr5g011210 Medtr8g079390 Medtr1545s0020 Medtr5g038855 Medtr1g053160 Medtr1g114690 Medtr2g072850 Medtr4g055735 Medtr4g100550 Medtr0837s0010 Medtr6g073120 Medtr7g015000 Medtr3g082140 Medtr1g090717 Medtr7g107420 Medtr7g079650 Medtr1g083995
Medtr7g020770 Medtr4g082300 Medtr7g026140 Medtr7g056453 Medtr1g028060 Medtr1987s0010 Medtr7g070830 Medtr1210s0010 Medtr3g104480 Medtr3g034085 Medtr6g018600 Medtr7g074810 Medtr4g030110 Medtr4g097690 Medtr4g071660 Medtr0116s0030 Medtr3g036280 Medtr7g056257 Medtr1g052310 Medtr4g091200 Medtr1g009140 Medtr6g007793 Medtr1273s0010 Medtr0030s0270 Medtr7g088120
Medtr7g085850 Medtr3g069760 Medtr1g023600 Medtr1498s0010 Medtr7g016790 Medtr0199s0020 Medtr5g007420 Medtr6g039210 Medtr1g029280 Medtr1g100627 Medtr3g011050 Medtr7g107220 Medtr2023s0010 Medtr5g088215 Medtr6g013640 Medtr2g039450 Medtr6g043350 Medtr4g087955 Medtr1g062580 Medtr8g095180 Medtr6g015420 Medtr3g033930 Medtr0122s0040 Medtr8g076760 Medtr8g016140
Medtr2g088750 Medtr1g100960 Medtr6g004220 Medtr1g051155 Medtr3g063030 Medtr1g009990 Medtr4g119615 Medtr4g054960 Medtr1218s0010 Medtr4g128080 Medtr0963s0030 Medtr1g023125 Medtr1116s0020 Medtr7g028780 Medtr6g042040 Medtr1759s0010 Medtr8g032940 Medtr1988s0010 Medtr5g464420 Medtr4g119428 Medtr5g045990 Medtr1976s0010 Medtr3g115290 Medtr5g017970 Medtr4g092570
Medtr0893s0020 Medtr5g095835 Medtr1831s0010 Medtr1490s0010 Medtr1245s0010 Medtr1g112650 Medtr4g024850 Medtr4g101440 Medtr6g091790 Medtr5g013970 Medtr0353s0010 Medtr1g087015 Medtr5g022450 Medtr8g083240 Medtr7g091560 Medtr6g061120 Medtr7g011080 Medtr1g101130 Medtr0803s0020 Medtr0969s0030 Medtr4g016760 Medtr1g064750 Medtr6g069580 Medtr4g122970 Medtr4g094468
Medtr3g012190 Medtr2057s0010 Medtr3g099010 Medtr4g120230 Medtr1054s0020 Medtr2g005910 Medtr1329s0010 Medtr4g012390 Medtr2g082195 Medtr1568s0020 Medtr3g108820 Medtr3g095960 Medtr7g116725 Medtr2g018850 Medtr8g006610 Medtr7g034205 Medtr5g013975 Medtr4g044687 Medtr3g067880 Medtr3g114950 Medtr5g075980 Medtr3g087290 Medtr4g086760 Medtr4g068270 Medtr5g013070
Medtr2g086250 Medtr7g110420 Medtr3g096340 Medtr6g093240 Medtr1g083420 Medtr8g091995 Medtr2114s0010 Medtr8g446060 Medtr5g088310 Medtr4g092970 Medtr3g094020 Medtr1g063910 Medtr8g077080 Medtr2g075460 Medtr4g127780 Medtr1g012860 Medtr1g033220 Medtr1g015570 Medtr3g046487 Medtr4g104430 Medtr2g089765 Medtr3g028260 Medtr1g100375 Medtr6g042235 Medtr4g043945
Medtr0008s0430 Medtr6g086815 Medtr1g018830 Medtr1g069140 Medtr1g093780 Medtr5g042545 Medtr0019s0160 Medtr5g024750 Medtr1g040450 Medtr1g115610 Medtr1g011740 Medtr6g078590 Medtr6g061790 Medtr6g036520 Medtr0151s0030 Medtr4g031220 Medtr5g030520 Medtr7g095800 Medtr7g080480 Medtr3g117220 Medtr3g012090 Medtr4g132140 Medtr3g110032 Medtr5g043110 Medtr4g017780
Medtr8g008643 Medtr1g030060 Medtr1g010040 Medtr6g024100 Medtr0095s0070 Medtr7g038710 Medtr4g063680 Medtr1077s0020 Medtr7g082670 Medtr5g021680 Medtr2g068030 Medtr1144s0010 Medtr5g056500 Medtr8g020490 Medtr5g061160 Medtr2g014050 Medtr4g032350 Medtr0998s0010 Medtr3g118300 Medtr5g005890 Medtr7g106380 Medtr6g007707 Medtr6g038640 Medtr0644s0030 Medtr1232s0010
Medtr1g051825 Medtr7g034210 Medtr4g099110 Medtr2025s0010 Medtr7g446190 Medtr3g464170 Medtr7g099220 Medtr8g038090 Medtr4g119510 Medtr5g079060 Medtr3g072600 Medtr3g091570 Medtr4g117060 Medtr7g451710 Medtr8g467330 Medtr3g014608 Medtr7g028570 Medtr7g011920 Medtr3g103270 Medtr1g100950 Medtr3g108490 Medtr8g089720 Medtr8g069550 Medtr0745s0010 Medtr4g122690
Medtr0203s0040 Medtr2g022120 Medtr1g101420 Medtr8g106630 Medtr5g010130 Medtr1934s0020 Medtr1g019910 Medtr6g069200 Medtr2g086110 Medtr5g030530 Medtr7g030040 Medtr1g075660 Medtr0044s0300 Medtr4g028240 Medtr3g053790 Medtr1g017160 Medtr1016s0010 Medtr7g065710 Medtr7g058440 Medtr2g075740 Medtr3g014615 Medtr1g094950 Medtr3g047220 Medtr7g072210 Medtr1g103280
Medtr6g069350 Medtr6g087910 Medtr7g062290 Medtr7g091590 Medtr8g015860 Medtr8g072350 Medtr5g094520 Medtr2g049577 Medtr2027s0010 Medtr4g130690 Medtr5g071570 Medtr4g009470 Medtr0018s0290 Medtr1g053780 Medtr1516s0010 Medtr1082s0020 Medtr5g061150 Medtr1591s0010 Medtr4g087960 Medtr5g013170 Medtr1g013640 Medtr8g032470 Medtr3g056590 Medtr7g010835 Medtr4g125480
Medtr3g097290 Medtr1740s0010 Medtr4g011820 Medtr7g089270 Medtr5g027020 Medtr8g063810 Medtr6g071330 Medtr2g093547 Medtr2g090120 Medtr0055s0110 Medtr0030s0430 Medtr3g027590 Medtr8g466670 Medtr1g076750 Medtr1g009280 Medtr1g091033 Medtr3g026085 Medtr3g491830 Medtr1534s0010 Medtr5g014960 Medtr3g087030 Medtr6g004000 Medtr6g084150 Medtr8g468820 Medtr5g009540
Medtr5g018790 Medtr0644s0020 Medtr7g076703 Medtr2g028000 Medtr5g038210 Medtr5g016820 Medtr3g093670 Medtr4g037265 Medtr1189s0020 Medtr2g102860 Medtr2g035220 Medtr4g073520 Medtr1778s0010 Medtr1307s0010 Medtr0143s0050 Medtr1g100623 Medtr3g093470 Medtr1576s0010 Medtr2g090175 Medtr1g027380 Medtr5g095010 Medtr0715s0040 Medtr4g111780 Medtr1564s0010 Medtr4g094352
Medtr0963s0020 Medtr8g470010 Medtr5g043630 Medtr5g025860 Medtr7g066000 Medtr8g100105 Medtr6g016765 Medtr4g102870 Medtr4g068520 Medtr6g083190 Medtr1520s0010 Medtr1g047160 Medtr1g114200 Medtr2g089020 Medtr7g034465 Medtr5g024990 Medtr5g098960 Medtr2132s0010 Medtr7g099820 Medtr5g460880 Medtr1g014160 Medtr6g060845 Medtr0733s0010 Medtr3g080680 Medtr4g028490
Medtr2160s0010 Medtr6g033345 Medtr4g083330 Medtr3g098930 Medtr7g034795 Medtr4g071580 Medtr0663s0040 Medtr1887s0010 Medtr1386s0010 Medtr4g045737 Medtr7g053200 Medtr2g036870 Medtr6g092533 Medtr3g103370 Medtr4g095000 Medtr0339s0020 Medtr3g016290 Medtr0397s0030 Medtr0981s0010 Medtr1g022250 Medtr0771s0010 Medtr1728s0010 Medtr5g042280 Medtr1g020050 Medtr3g092270
Medtr2g034040 Medtr4g024200 Medtr1g019370 Medtr5g034280 Medtr6g060860 Medtr3g087275 Medtr2g450680 Medtr6g079450 Medtr2g078940 Medtr4g036980 Medtr5g066280 Medtr4g066240 Medtr4g012410 Medtr7g012290 Medtr1g017250 Medtr3g113790 Medtr1g094960 Medtr4g094350 Medtr4g091160 Medtr7g103610 Medtr4g038340 Medtr5g077245 Medtr2g073160 Medtr6g034655 Medtr5g080460
Medtr4g054320 Medtr5g039450 Medtr0288s0040 Medtr1523s0010 Medtr2g005990 Medtr1g073870 Medtr5g066590 Medtr1g067180 Medtr1928s0010 Medtr7g070880 Medtr1277s0010 Medtr1g064190 Medtr3g466980 Medtr6g069850 Medtr1g036590 Medtr8g096310 Medtr2g037810 Medtr6g022820 Medtr4g120220 Medtr0714s0010 Medtr4g087560 Medtr0311s0010 Medtr4g018900 Medtr6g079440 Medtr2g065338
Medtr3g087980 Medtr4g008480 Medtr1g114750 Medtr2g040070 Medtr8g063820 Medtr7g018110 Medtr1854s0010 Medtr5g034440 Medtr5g092060 Medtr7g022590 Medtr2g064370 Medtr5g088810 Medtr2g090940 Medtr1g045920 Medtr3g437400 Medtr1g081660 Medtr7g089090 Medtr8g106890 Medtr1529s0010 Medtr7g112500 Medtr0994s0010 Medtr6g033515 Medtr1676s0010 Medtr3g063310 Medtr4g008140
Medtr1g056190 Medtr4g053825 Medtr8g466150 Medtr2g066850 Medtr1g067040 Medtr7g110660 Medtr7g029080 Medtr5g005030 Medtr1g115130 Medtr1856s0010 Medtr1g054270 Medtr1314s0010 Medtr1563s0010 Medtr7g029275 Medtr8g102032 Medtr8g012780 Medtr8g089320 Medtr4g130650 Medtr2g048610 Medtr7g100040 Medtr1742s0010 Medtr7g074620 Medtr7g112800 Medtr6g051975 Medtr3g055750
Medtr1305s0020 Medtr6g090600 Medtr2g040075 Medtr1548s0010 Medtr8g027530 Medtr8g466240 Medtr1g031230 Medtr5g065100 Medtr5g072840 Medtr4g051890 Medtr2g082410 Medtr4g035725 Medtr8g077610 Medtr1g053955 Medtr6g078580 Medtr5g048290 Medtr1g081440 Medtr1g054545 Medtr5g062365 Medtr8g009120 Medtr0992s0010 Medtr1237s0010 Medtr3g077910 Medtr0163s0020 Medtr7g028482
Medtr8g104110 Medtr4g129620 Medtr6g026800 Medtr3g055600 Medtr6g043270 Medtr3g094885 Medtr5g048550 Medtr5g028510 Medtr5g019030 Medtr0976s0010 Medtr6g015630 Medtr1g070240 Medtr3g108270 Medtr0968s0020 Medtr5g459510 Medtr1313s0020 Medtr7g451010 Medtr3g451910 Medtr2g026160 Medtr3g117420 Medtr0032s0090 Medtr5g470710 Medtr1g028070 Medtr1g081425 Medtr7g022600
Medtr0123s0030 Medtr4g063620 Medtr8g467950 Medtr4g119160 Medtr8g080470 Medtr7g116290 Medtr0677s0030 Medtr7g087450 Medtr0034s0190 Medtr2102s0010 Medtr3g466300 Medtr0723s0010 Medtr1g050428 Medtr1g070355 Medtr5g070710 Medtr6g471550 Medtr3g005450 Medtr1g069875 Medtr1g033770 Medtr1851s0010 Medtr3g074670 Medtr4g082883 Medtr8g066265 Medtr4g123670 Medtr3g028640
Medtr1690s0010 Medtr7g057110 Medtr3g105520 Medtr2g032070 Medtr1g061160 Medtr4g088460 Medtr1g109240 Medtr4g101870 Medtr1599s0020 Medtr5g086310 Medtr1g036610 Medtr3g114300 Medtr4g094515 Medtr3g011860 Medtr1g107265 Medtr3g449780 Medtr1g043030 Medtr2g034140 Medtr2g014790 Medtr7g112380 Medtr3g014295 Medtr0088s0040 Medtr1g073740 Medtr7g068700 Medtr7g076550
Medtr5g014410 Medtr6g036830 Medtr5g014160 Medtr4g115210 Medtr6g453220 Medtr2166s0010 Medtr2g030660 Medtr0052s0130 Medtr7g104810 Medtr1196s0010 Medtr3g083080 Medtr1g017260 Medtr4g006380 Medtr8g072340 Medtr0055s0040 Medtr2g100110 Medtr6g033115 Medtr2g099860 Medtr4g112890 Medtr7g045802 Medtr5g066440 Medtr8g051830 Medtr5g097550 Medtr5g079240 Medtr5g028930
Medtr2g437880 Medtr3g084430 Medtr6g466030 Medtr7g088150 Medtr1g075130 Medtr2g093260 Medtr7g026040 Medtr0048s0020 Medtr4g063870 Medtr4g094992 Medtr6g453210 Medtr7g077015 Medtr8g071000 Medtr1757s0010 Medtr2149s0010 Medtr4g061860 Medtr8g012665 Medtr3g023410 Medtr8g468810 Medtr4g120200 Medtr2g010140 Medtr8g099265 Medtr1641s0010 Medtr1g016460 Medtr1503s0010
Medtr2g090690 Medtr7g033395 Medtr8g032540 Medtr1483s0010 Medtr3g016255 Medtr4g131340 Medtr1305s0010 Medtr7g078430 Medtr1313s0010 Medtr0891s0010 Medtr0782s0010 Medtr8g091915 Medtr4g071670 Medtr6g078815 Medtr8g104810 Medtr2g075630 Medtr4g107790 Medtr8g045410 Medtr8g012675 Medtr1501s0010 Medtr4g007880 Medtr3g089035 Medtr6g022070 Medtr8g090135 Medtr4g055070
Medtr8g077517 Medtr1g004940 Medtr4g029360 Medtr4g071510 Medtr8g466110 Medtr6g059870 Medtr3g096920 Medtr5g070950 Medtr1735s0010 Medtr4g073650 Medtr1866s0010 Medtr1g025235 Medtr3g098940 Medtr1g007880 Medtr1906s0010 Medtr8g052495 Medtr0016s0040 Medtr8g463130 Medtr5g013240 Medtr8g074070 Medtr4g059850 Medtr7g067490 Medtr1g013650 Medtr1685s0010 Medtr1g088740
Medtr7g108540 Medtr2g072450 Medtr6g052420 Medtr5g037390 Medtr0004s0260 Medtr6g024205 Medtr6g023380 Medtr3g451410 Medtr0835s0010 Medtr8g062030 Medtr1865s0010 Medtr4g032300 Medtr1553s0010 Medtr2g089320 Medtr6g011610 Medtr3g107510 Medtr4g007580 Medtr1g068728 Medtr4g066080 Medtr0428s0020 Medtr5g070230 Medtr0448s0010
